AGORA2 Agrobacterium fabrum str C58: Fatty acid oxidation
Organism: Agrobacterium fabrum str C58
8 reactions and 10 genes.

1. acetyl-CoA C-acyltransferase (butanoyl-CoA) (r), EC 2.3.1.16
   Acetyl-CoA + Butanoyl-CoA ⇌ 3-Oxohexanoyl-CoA + Coenzyme A  (cytosol)
   Genes: (ATU_RS02470 [Atu0502] or ATU_RS13475 [Atu2769] or ATU_RS22650 [Atu4823] or ATU_RS16090 [Atu3475]) or (ATU_RS16090 [Atu3475] or pcaF [Atu4549] or ATU_RS02470 [Atu0502] or ATU_RS13475 [Atu2769])
   MetaNetX MNXR343

2. acetyl-CoA C-acyltransferase (hexanoyl-CoA) (r), EC 2.3.1.16
   Acetyl-CoA + Hexanoyl-CoA (n-C6:0CoA) ⇌ 3-Oxooctanoyl-CoA + Coenzyme A  (cytosol)
   Genes: ATU_RS02470 [Atu0502] or ATU_RS13475 [Atu2769] or ATU_RS22650 [Atu4823] or ATU_RS16090 [Atu3475]
   MetaNetX MNXR344

3. acetyl-CoA C-acyltransferase (octanoyl-CoA) (r), EC 2.3.1.16
   Acetyl-CoA + Octanoyl-CoA (n-C8:0CoA) ⇌ 3-Oxodecanoyl-CoA + Coenzyme A  (cytosol)
   Genes: ATU_RS16090 [Atu3475] or ATU_RS22650 [Atu4823] or ATU_RS13475 [Atu2769] or ATU_RS02470 [Atu0502]
   MetaNetX MNXR345

4. acetyl-CoA C-acyltransferase (decanoyl-CoA) (r), EC 2.3.1.16
   Acetyl-CoA + Decanoyl-CoA (n-C10:0CoA) ⇌ 3-Oxododecanoyl-CoA + Coenzyme A  (cytosol)
   Genes: ATU_RS13475 [Atu2769] or ATU_RS02470 [Atu0502] or ATU_RS16090 [Atu3475] or ATU_RS22650 [Atu4823]
   MetaNetX MNXR346

5. acetyl-CoA C-acyltransferase (dodecanoyl-CoA) (r), EC 2.3.1.16
   Acetyl-CoA + Dodecanoyl-CoA (n-C12:0CoA) ⇌ 3-Oxotetradecanoyl-CoA + Coenzyme A  (cytosol)
   Genes: ATU_RS02470 [Atu0502] or ATU_RS13475 [Atu2769] or ATU_RS16090 [Atu3475] or ATU_RS22650 [Atu4823]
   MetaNetX MNXR347

6. acetyl-CoA C-acyltransferase (tetradecanoyl-CoA) (r), EC 2.3.1.16
   Acetyl-CoA + Tetradecanoyl-CoA (n-C14:0CoA) ⇌ 3-oxopalmitoyl-CoA(4-) + Coenzyme A  (cytosol)
   Genes: ATU_RS16090 [Atu3475] or ATU_RS22650 [Atu4823] or ATU_RS02470 [Atu0502] or ATU_RS13475 [Atu2769]
   MetaNetX MNXR348

7. Acetyl Coenzyme A Acp Transacylase, EC 2.3.1.38
   acyl carrier protein + Acetyl-CoA ⇌ Acetyl-ACP + Coenzyme A  (cytosol)
   Genes: (fabF [Atu1097] or ATU_RS07840 [Atu1596]) and ATU_RS05820 [Atu1179]
   MetaNetX MNXR35617

8. Malonyl Coenzyme A-Acp Transacylase, EC 2.3.1.85
   acyl carrier protein + Malonyl-CoA ⇌ Coenzyme A + Malonyl-[acyl-carrier protein]  (cytosol)
   Genes: ATU_RS17075 [Atu3681] or fabD [Atu1094]
   MetaNetX MNXR35619